Organism: Beta vulgaris subsp. vulgaris
Source: SugarbeetCyc enzyme list, placed on PMN pathways by enzyme name (computationally predicted pathway/genome database)

Steps:
1. an [HPr protein]-Nπ-phospho-L-histidine [in] + D-mannopyranose [out] => D-mannopyranose 6-phosphate [in] + an [HPr]-L-histidine [in] (EC 2.7.1.191; location: inner membrane (sensu Gram-negative Bacteria))
   no enzyme is linked to this step in the database
2. D-mannopyranose 6-phosphate <=> β-D-fructofuranose 6-phosphate (EC 5.3.1.8)
   enzyme: mannose-6-phosphate isomerase, encoded by BV2_026950_AWMZ

Genes (1): BV2_026950_AWMZ

This is the pathway D-mannose degradation

Identifier: MANNCAT-PWY
Pathway class: D-Mannose-Degradation
Linked pathways: β-D-fructofuranose 6-phosphate -> glycolysis II (from fructose 6-phosphate)
Evidence in the reference record: experimental

Summary (from the reference record of this pathway):
Note: The existence of this pathway has been computationally predicted in more than one plant species. The set of predicted target species can be identified by clicking on the computer icon in the upper right corner of the pathway page and reading the CURATOR11 references. Preliminary reviews by PMN curators, based on various criteria, indicate that the pathway might be relevant in the predicted target species. Nevertheless, experimental evidence to support the existence of this pathway in these species was not found through a literature scan. General Information: There is no convincing evidence for the occurence of free mannose in plants other than during the breakdown of reserve mannans of seeds and the storage mannans of certain vegetative organs. Release of free mannose from storage polymers requires the cooperative activity of α-glycosidases, β-mannanases and β-mannosidases (for review, see ). Nevertheless, D-mannose is a common constituent of carbohydrates and glycoproteins in the cell wall. Following a study of two hexokinases (HKs) in spinach (hexokinases I and II), which were shown to have very low apparent Km values for mannose and high mannokinase activity, it was postulated that those enzymes might contribute to an apparent lack of free mannose in green leaves. In general, mannose is transported into the cell and phosphorylated by HK with an efficiency comparable to glucose. However, the metabolism of α-D-mannose 6-phosphate by either hexose phosphate isomerase (as depicted in this pathway; EC 5.3.1.8) or hexose-6-phosphate dehydrogenase is inefficient (for review, see [PMID 7827498]).
